A KEGG organism pathway
Organism: Kwoniella dendrophila (Eukaryotes > Fungi > Basidiomycetes > Tremellomycetes)
Projected from a reference pathway through KEGG orthologs, so not all of it need apply to this organism.

## Genes
  L201_007299 (91097968): S-phase kinase-associated protein 1 [K03094]
  L201_005280 (91095950): casein kinase II subunit beta [K03115]
  L201_007910 (91098578): casein kinase II subunit beta [K03115]
  L201_000359 (91091031): histone deacetylase 1/2 [K06067; EC 3.5.1.98]
  L201_004088 (91094758): histone deacetylase 1/2 [K06067; EC 3.5.1.98]
  L201_006263 (91096932): histone deacetylase 1/2 [K06067; EC 3.5.1.98]
  L201_006246 (91096915): ubiquitin-conjugating enzyme E2 D [K06689; EC 2.3.2.23]
  L201_005373 (91096043): F-box and leucine-rich repeat protein 10/11 [K10276; EC 1.14.11.27]
  L201_007726 (91098394): histone-binding protein RBBP4 [K10752]
  L201_007903 (91098571): polycomb protein EED [K11462]
  L201_005932 (91096602): DDB1- and CUL4-associated factor 7 [K11805]
  L201_002718 (91093390): ubiquitin carboxyl-terminal hydrolase 7 [K11838; EC 3.4.19.12]
  L201_003664 (91094334): pre-rRNA-processing protein IPI1 [K14827]
  L201_002124 (91092796): COMPASS component SWD3 [K14963]

Name of this pathway: Polycomb repressive complex - Kwoniella dendrophila
KEGG pathway kep03083
Class: Genetic Information Processing > Chromosome
